Organism: Penicillium antarcticum. Proteins placed by automatic annotation (unreviewed entries).

Sub-pathway: L-cysteine from L-homocysteine and L-serine
Step 1 of 2: cystathionine beta-synthase (EC 4.2.1.22). Genes: PENANT_c048G07075 (A0A1V6PRC4)
  L-homocysteine + L-serine = L,L-cystathionine + H2O [RHEA:10112]

Pathway: L-cysteine biosynthesis (amino-acid biosynthesis) in Penicillium antarcticum.
